EMBL GEMs Prochlorococcus marinus str AS9601: Purine and Pyrimidine Biosynthesis
Organism: Prochlorococcus marinus str AS9601
25 reactions and 19 genes.
The model file names no subsystems; reactions are grouped by the subsystem or pathway that their identifiers have in BiGG, VMH, KEGG or MetaCyc, so a group may be only a fragment of its pathway.

1. Adenylosuccinate synthase, EC 6.3.4.4
   L-Aspartate + GTP + IMP → N6-(1,2-Dicarboxyethyl)-AMP + GDP + 2 H+ + Phosphate  (cytosol)
   Genes: WP_011818015.1

2. Adenylsuccinate lyase, EC 4.3.2.2
   N6-(1,2-Dicarboxyethyl)-AMP ⇌ AMP + Fumarate  (cytosol)
   Genes: WP_011819078.1

3. Adenylosuccinate lyase, EC 4.3.2.2
   (S)-2-[5-Amino-1-(5-phospho-D-ribosyl)imidazole-4-carboxamido]succinate ⇌ 5-Amino-1-(5-Phospho-D-ribosyl)imidazole-4-carboxamide + Fumarate  (cytosol)
   Genes: WP_011819078.1

4. Phosphoribosylaminoimidazolecarboxamide formyltransferase, EC 2.1.2.3
   10-Formyltetrahydrofolate + 5-Amino-1-(5-Phospho-D-ribosyl)imidazole-4-carboxamide ⇌ 5-Formamido-1-(5-phospho-D-ribosyl)imidazole-4-carboxamide + 5,6,7,8-Tetrahydrofolate  (cytosol)
   Genes: WP_011817758.1

5. IMP cyclohydrolase, EC 3.5.4.10
   H2O + IMP ⇌ 5-Formamido-1-(5-phospho-D-ribosyl)imidazole-4-carboxamide  (cytosol)
   Genes: WP_011817758.1

6. Phosphoribosylglycinamide formyltransferase, EC 2.1.2.2
   10-Formyltetrahydrofolate + N1-(5-Phospho-D-ribosyl)glycinamide ⇌ N2-Formyl-N1-(5-phospho-D-ribosyl)glycinamide + H+ + 5,6,7,8-Tetrahydrofolate  (cytosol)
   Genes: WP_011818409.1 or WP_011818528.1

7. Phosphoribosylformylglycinamidine synthase, EC 6.3.5.3
   ATP + N2-Formyl-N1-(5-phospho-D-ribosyl)glycinamide + L-Glutamine + H2O → ADP + 2-(Formamido)-N1-(5-phospho-D-ribosyl)acetamidine + L-Glutamate + H+ + Phosphate  (cytosol)
   Genes: WP_011817480.1

8. Phosphoribosylaminoimidazole synthase, EC 6.3.3.1
   ATP + 2-(Formamido)-N1-(5-phospho-D-ribosyl)acetamidine → ADP + 5-amino-1-(5-phospho-D-ribosyl)imidazole + 2 H+ + Phosphate  (cytosol)
   Genes: WP_011819203.1

9. Phosphoribosylaminoimidazole carboxylase, EC 6.3.4.18
   5-amino-1-(5-phospho-D-ribosyl)imidazole + ATP + Bicarbonate → 5-phosphoribosyl-5-carboxyaminoimidazole + ADP + H+ + Phosphate  (cytosol)
   Genes: WP_011818896.1

10. Phosphoribosylaminoimidazole carboxylase (mutase rxn), EC 5.4.99.18
   5-amino-1-(5-phospho-D-ribosyl)imidazole-4-carboxylate ⇌ 5-phosphoribosyl-5-carboxyaminoimidazole  (cytosol)
   Genes: WP_011818896.1

11. Aspartate carbamoyltransferase, EC 2.1.3.2
   L-Aspartate + Carbamoyl phosphate → N-Carbamoyl-L-aspartate + H+ + Phosphate  (cytosol)
   Genes: WP_011817726.1

12. Dihydroorotase, EC 3.5.2.3
   (S)-Dihydroorotate + H2O ⇌ N-Carbamoyl-L-aspartate + H+  (cytosol)
   Genes: WP_011818073.1

13. CTP synthase (glutamine), EC 6.3.4.2
   ATP + L-Glutamine + H2O + UTP → ADP + CTP + L-Glutamate + 2 H+ + Phosphate  (cytosol)
   Genes: WP_011819300.1

14. Dihydoorotic acid dehydrogenase (quinone8)
   (S)-Dihydroorotate + Ubiquinone-8 → Orotate + Ubiquinol-8  (cytosol)
   Genes: WP_011817692.1

15. Orotate phosphoribosyltransferase, EC 2.4.2.10
   Orotidine 5'-phosphate + Diphosphate ⇌ Orotate + 5-Phospho-alpha-D-ribose 1-diphosphate  (cytosol)
   Genes: WP_011817767.1

16. Glutamine phosphoribosyldiphosphate amidotransferase, EC 2.4.2.14
   L-Glutamine + H2O + 5-Phospho-alpha-D-ribose 1-diphosphate → L-Glutamate + Diphosphate + 5-Phospho-beta-D-ribosylamine  (cytosol)
   Genes: WP_011817481.1

17. Phosphoribosylglycinamide synthase, EC 6.3.4.13
   ATP + Glycine + 5-Phospho-beta-D-ribosylamine ⇌ ADP + N1-(5-Phospho-D-ribosyl)glycinamide + H+ + Phosphate  (cytosol)
   Genes: WP_011818956.1

18. GAR transformylase-T, EC 2.1.2.-
   ATP + Formate + N1-(5-Phospho-D-ribosyl)glycinamide → ADP + N2-Formyl-N1-(5-phospho-D-ribosyl)glycinamide + H+ + Phosphate  (cytosol)
   Genes: WP_011818528.1

19. Dihydroorotic acid (menaquinone-8)
   (S)-Dihydroorotate + Menaquinone 8 → Menaquinol 8 + Orotate  (cytosol)
   Genes: WP_011817692.1

20. Dihydoorotic acid dehydrogenase  irreversible, EC 1.3.99.11
   (S)-Dihydroorotate + O2 → Hydrogen peroxide + Orotate  (cytosol)
   Genes: WP_011817692.1

21. IMP dehydrogenase, EC 1.1.1.205
   H2O + IMP + NAD+ → H+ + NADH + Xanthosine 5'-phosphate  (cytosol)
   Genes: WP_011818598.1

22. GMP synthase, EC 6.3.5.2
   ATP + Ammonium + Xanthosine 5'-phosphate → AMP + GMP + 2 H+ + Diphosphate  (cytosol)
   Genes: WP_011817514.1 or WP_011818730.1

23. GMP synthase, EC 6.3.5.2
   ATP + L-Glutamine + H2O + Xanthosine 5'-phosphate → AMP + L-Glutamate + GMP + 2 H+ + Diphosphate  (cytosol)
   Genes: WP_011817514.1 or WP_011818730.1

24. Orotidine-5'-phosphate decarboxylase, EC 4.1.1.23
   H+ + Orotidine 5'-phosphate → CO2 + UMP  (cytosol)
   Genes: WP_011818944.1

25. Phosphoribosylaminoimidazolesuccinocarboxamide synthase, EC 6.3.2.6
   5-amino-1-(5-phospho-D-ribosyl)imidazole-4-carboxylate + L-Aspartate + ATP → (S)-2-[5-Amino-1-(5-phospho-D-ribosyl)imidazole-4-carboxamido]succinate + ADP + H+ + Phosphate  (cytosol)